Coenzyme metabolism > chlorophyll metabolism > chlorophyll catabolism > chlorophyll b reductase complex > component NOL
Punica granatum, MapMan bin assignment (PLAZA 5.0)

Identifier: 7.13.2.4.2
Parent bin: Coenzyme metabolism > chlorophyll metabolism > chlorophyll catabolism > chlorophyll b reductase complex

Genes assigned to this bin (1):
- PGR142G1148
